One subsystem of EMBL GEMs Sphingobacterium paucimobilis HER1398, a genome-scale metabolic model of Sphingobacterium paucimobilis HER1398: 4 reactions and 3 genes.
The model file names no subsystems; reactions are grouped by the subsystem or pathway that their identifiers have in BiGG, VMH, KEGG or MetaCyc, so a group may be only a fragment of its pathway.

reaction | equation | compartment | EC | gene rule | PMID
Dihydrodipicolinate reductase (NADH) reversible | 2,3-Dihydrodipicolinate + H+ + NADH <=> NAD+ + 2,3,4,5-Tetrahydrodipicolinate | cytosol | 1.3.1.26 | WP_021068640.1 | -
L-2,3,4,5-tetrahydrodipicolinate N2-acetyltransferase | Acetyl-CoA + H2O + 2,3,4,5-Tetrahydrodipicolinate => CoA + N-Acetyl-L-2-amino-6-oxopimelate | cytosol | 2.3.1.89 | WP_021071813.1 | -
E N-acetyl-L,L-diaminopimelate aminotransferase | L-Glutamate + N-Acetyl-L-2-amino-6-oxopimelate <=> 2-Oxoglutarate + N6-Acetyl-LL-2,6-diaminoheptanedioate | cytosol | 2.6.1.- | WP_021070669.1 | -
N-acetyl-L,L-diaminopimelate deacetylase | H2O + N6-Acetyl-LL-2,6-diaminoheptanedioate <=> LL-2,6-Diaminoheptanedioate + Acetate | cytosol | 3.5.1.47 | - | -

Subsystem: Lysine biosynthesis